Fatty acid biosynthesis in Mycetocola lacteus

Class: Lipid metabolism. Proteins placed by automatic annotation (unreviewed entries).

Member: beta-ketoacyl-[acyl-carrier-protein] synthase I (EC 2.3.1.41); beta-ketoacyl-[acyl-carrier-protein] synthase II (EC 2.3.1.179). Genes: D9V34_10210 (A0A3L7ANY8)
  a fatty acyl-[ACP] + malonyl-[ACP] + H(+) = a 3-oxoacyl-[ACP] + holo-[ACP] + CO2 [RHEA:22836]
  (9Z)-hexadecenoyl-[ACP] + malonyl-[ACP] + H(+) = 3-oxo-(11Z)-octadecenoyl-[ACP] + holo-[ACP] + CO2 [RHEA:55040]
Other members. Genes: acpP (D9V34_10205, A0A3L7ARY0)
